Organism: Allolucifera butyrica. Proteins placed by automatic annotation (unreviewed entries).

Sub-pathway: FMN from riboflavin (ATP route)
Step 1 of 1: riboflavin kinase (EC 2.7.1.26); FAD synthase (EC 2.7.7.2). Genes: LUCI_3309 (A0A498R940)
  riboflavin + ATP = FMN + ADP + H(+) [RHEA:14357]
  FMN + ATP + H(+) = FAD + diphosphate [RHEA:17237]

Pathway: FMN biosynthesis (cofactor biosynthesis) in Allolucifera butyrica.
